Organism: Streptomyces nitrosporeus. Proteins placed by automatic annotation (unreviewed entries).

Member: purine-nucleoside phosphorylase (EC 2.4.2.1). Genes: CP967_20145 (A0A5J6FD90)
  a purine D-ribonucleoside + phosphate = a purine nucleobase + alpha-D-ribose 1-phosphate [RHEA:19805]
Member: purine-nucleoside phosphorylase (EC 2.4.2.1). Genes: CP967_12250 (A0A5J6F8T1)
  a purine 2'-deoxy-D-ribonucleoside + phosphate = a purine nucleobase + 2-deoxy-alpha-D-ribose 1-phosphate [RHEA:36431]

Pathway: purine nucleoside salvage (purine metabolism) in Streptomyces nitrosporeus.
